Fatty acid synthesis in Cronobacter sakazakii ES15
Subsystem of AGORA2 Cronobacter sakazakii ES15, a genome-scale metabolic model of Cronobacter sakazakii ES15, version 2.01. It holds 124 reactions and 17 genes.

- proton + Nicotinamide adenine dinucleotide - reduced + trans-Dec-2-enoyl-[acyl-carrier protein] -> Decanoyl-ACP (n-C10:0ACP) + Nicotinamide adenine dinucleotide in the cytosol. enoyl-[acyl-carrier-protein] reductase (NADH) (n-C10:0) (EC 1.3.1.9), encoded by ES15_RS09190.
- Decanoyl-ACP (n-C10:0ACP) + proton + Malonyl-[acyl-carrier protein] -> 3-Oxododecanoyl-[acyl-carrier protein] + acyl carrier protein + Carbon dioxide in the cytosol. 3-oxoacyl-[acyl-carrier-protein] synthase (n-C12:0) (EC 2.3.1.41), encoded by (ES15_RS11990 and ES15_RS11970) or ES15_RS05830.
- 3-Oxododecanoyl-[acyl-carrier protein] + proton + Nicotinamide adenine dinucleotide phosphate - reduced <-> (R)-3-Hydroxydodecanoyl-[acyl-carrier protein] + Nicotinamide adenine dinucleotide phosphate in the cytosol. 3-oxoacyl-[acyl-carrier-protein] reductase (n-C12:0) (EC 1.1.1.100), encoded by ES15_RS10595 or ES15_RS11980 or ES15_RS06810 or ES15_RS08875 or ES15_RS14250.
- acyl carrier protein + Carbon dioxide + Water + Myristoyl-ACP (n-C14:0ACP) + 2 Nicotinamide adenine dinucleotide phosphate -> Dodecanoyl-ACP (n-C12:0ACP) + 3 proton + Malonyl-[acyl-carrier protein] + 2 Nicotinamide adenine dinucleotide phosphate - reduced in the cytosol. Fatty-acyl-ACP synthase (n-C14:0ACP), reversed, no gene assigned.
- Dodecanoyl-ACP (n-C12:0ACP) + proton + Malonyl-[acyl-carrier protein] -> 3-Oxotetradecanoyl-[acyl-carrier protein] + acyl carrier protein + Carbon dioxide in the cytosol. 3-oxoacyl-[acyl-carrier-protein] synthase (n-C14:0) (EC 2.3.1.41), encoded by (ES15_RS11990 and ES15_RS11970) or ES15_RS05830.
- 3-Oxotetradecanoyl-[acyl-carrier protein] + proton + Nicotinamide adenine dinucleotide phosphate - reduced <-> (R)-3-Hydroxytetradecanoyl-[acyl-carrier protein] + Nicotinamide adenine dinucleotide phosphate in the cytosol. 3-oxoacyl-[acyl-carrier-protein] reductase (n-C14:0) (EC 1.1.1.100), encoded by ES15_RS11980 or ES15_RS10595 or ES15_RS06810 or ES15_RS08875 or ES15_RS14250.
- proton + Malonyl-[acyl-carrier protein] + Octanoyl-ACP (n-C8:0ACP) -> 3-Oxodecanoyl-[acyl-carrier protein] + acyl carrier protein + Carbon dioxide in the cytosol. 3-oxoacyl-[acyl-carrier-protein] synthase (n-C10:0) (EC 2.3.1.41), encoded by (ES15_RS11970 and ES15_RS11990) or ES15_RS05830.
- 3-Oxodecanoyl-[acyl-carrier protein] + proton + Nicotinamide adenine dinucleotide phosphate - reduced <-> (R)-3-Hydroxydecanoyl-[acyl-carrier protein] + Nicotinamide adenine dinucleotide phosphate in the cytosol. 3-oxoacyl-[acyl-carrier-protein] reductase (n-C10:0) (EC 1.1.1.100), encoded by ES15_RS14250 or ES15_RS08875 or ES15_RS06810 or ES15_RS10595 or ES15_RS11980.
- 10-methyl-undecanoyl-ACP + proton + Malonyl-[acyl-carrier protein] -> 12-methyl-3-oxo-tridecanoyl-ACP + acyl carrier protein + Carbon dioxide in the cytosol. 10-methyl-undecanoyl-ACPmalonyl-[acyl-carrier-protein] C-acyltransferase (decarboxylating) (EC 2.3.1.41), encoded by ES15_RS11990 and ES15_RS11970.
- 12-methyl-3-oxo-tridecanoyl-ACP + proton + Nicotinamide adenine dinucleotide phosphate - reduced <-> 12-methyl-3-hydroxy-tridecanoyl-ACP + Nicotinamide adenine dinucleotide phosphate in the cytosol. 12-methyl-3-oxo-tridecanoyl-ACPNADP+ oxidoreductase (EC 1.1.1.100), encoded by ES15_RS06810 or ES15_RS11980 or ES15_RS10595 or ES15_RS14250 or ES15_RS08875.
- 10-methyl-dodecanoyl-ACP + proton + Malonyl-[acyl-carrier protein] -> 12-methyl-3-oxo-tetra-decanoyl-ACP + acyl carrier protein + Carbon dioxide in the cytosol. 10-methyl-dodecanoyl-ACPmalonyl-[acyl-carrier-protein] C-acyltransferase (decarboxylating) (EC 2.3.1.41), encoded by ES15_RS11970 and ES15_RS11990.
- 12-methyl-3-oxo-tetra-decanoyl-ACP + proton + Nicotinamide adenine dinucleotide phosphate - reduced <-> 12-methyl-3-hydroxy-tetra-decanoyl-ACP + Nicotinamide adenine dinucleotide phosphate in the cytosol. 12-methyl-3-oxo-tetra-decanoyl-ACPNADP+ oxidoreductase (EC 1.1.1.100), encoded by ES15_RS06810 or ES15_RS11980 or ES15_RS10595 or ES15_RS14250 or ES15_RS08875.
- 12-methyl-3-hydroxy-tetra-decanoyl-ACP -> 12-methyl-trans-tetra-dec-2-enoyl-ACP + Water in the cytosol. 12-methyl-3-hydroxy-tetra-decanoyl-ACP hydro-lyase (EC 4.2.1.59), no gene assigned.
- 12-methyl-trans-tetra-dec-2-enoyl-ACP + proton + Nicotinamide adenine dinucleotide - reduced -> 12-methyl-tetra-decanoyl-ACP + Nicotinamide adenine dinucleotide in the cytosol. 12-methyl-trans-tetra-dec-2-enoyl-ACPNAD+ oxidoreductase (A-specific) (EC 1.3.1.9), encoded by ES15_RS09190.
- 12-methyl-tetra-decanoyl-ACP + proton + Malonyl-[acyl-carrier protein] -> 14-methyl-3-oxo-hexa-decanoyl-ACP + acyl carrier protein + Carbon dioxide in the cytosol. 12-methyl-tetra-decanoyl-ACPmalonyl-[acyl-carrier-protein] C-acyltransferase (decarboxylating) (EC 2.3.1.41), encoded by ES15_RS11990 and ES15_RS11970.
- 14-methyl-3-oxo-hexa-decanoyl-ACP + proton + Nicotinamide adenine dinucleotide phosphate - reduced <-> 14-methyl-3-hydroxy-hexa-decanoyl-ACP + Nicotinamide adenine dinucleotide phosphate in the cytosol. 14-methyl-3-oxo-hexa-decanoyl-ACPNADP+ oxidoreductase (EC 1.1.1.100), encoded by ES15_RS14250 or ES15_RS08875 or ES15_RS06810 or ES15_RS11980 or ES15_RS10595.
- 14-methyl-3-hydroxy-hexa-decanoyl-ACP -> 14-methyl-trans-hexa-dec-2-enoyl-ACP + Water in the cytosol. 14-methyl-3-hydroxy-hexa-decanoyl-ACP hydro-lyase (EC 4.2.1.59), no gene assigned.
- 14-methyl-trans-hexa-dec-2-enoyl-ACP + proton + Nicotinamide adenine dinucleotide - reduced -> 14-methyl-hexa-decanoyl-ACP + Nicotinamide adenine dinucleotide in the cytosol. 14-methyl-trans-hexa-dec-2-enoyl-ACPNAD+ oxidoreductase (A-specific) (EC 1.3.1.9), encoded by ES15_RS09190.
- 11-methyl-dodecanoyl-ACP + proton + Malonyl-[acyl-carrier protein] -> 13-methyl-3-oxo-tetra-decanoyl-ACP + acyl carrier protein + Carbon dioxide in the cytosol. 11-methyl-dodecanoyl-ACPmalonyl-[acyl-carrier-protein] C-acyltransferase (decarboxylating) (EC 2.3.1.41), encoded by ES15_RS11970 and ES15_RS11990.
- 13-methyl-3-oxo-tetra-decanoyl-ACP + proton + Nicotinamide adenine dinucleotide phosphate - reduced <-> 13-methyl-3-hydroxy-tetra-decanoyl-ACP + Nicotinamide adenine dinucleotide phosphate in the cytosol. 13-methyl-3-oxo-tetra-decanoyl-ACPNADP+ oxidoreductase (EC 1.1.1.100), encoded by ES15_RS10595 or ES15_RS11980 or ES15_RS06810 or ES15_RS08875 or ES15_RS14250.
- 13-methyl-3-hydroxy-tetra-decanoyl-ACP -> 13-methyl-trans-tetra-dec-2-enoyl-ACP + Water in the cytosol. 13-methyl-3-hydroxy-tetra-decanoyl-ACP hydro-lyase (EC 4.2.1.59), no gene assigned.
- 13-methyl-trans-tetra-dec-2-enoyl-ACP + proton + Nicotinamide adenine dinucleotide - reduced -> 13-methyl-tetra-decanoyl-ACP + Nicotinamide adenine dinucleotide in the cytosol. 13-methyl-trans-tetra-dec-2-enoyl-ACPNAD+ oxidoreductase (A-specific) (EC 1.3.1.9), encoded by ES15_RS09190.
- 13-methyl-tetra-decanoyl-ACP + proton + Malonyl-[acyl-carrier protein] -> 15-methyl-3-oxo-hexa-decanoyl-ACP + acyl carrier protein + Carbon dioxide in the cytosol. 13-methyl-tetra-decanoyl-ACPmalonyl-[acyl-carrier-protein] C-acyltransferase (decarboxylating) (EC 2.3.1.41), encoded by ES15_RS11990 and ES15_RS11970.
- 15-methyl-3-oxo-hexa-decanoyl-ACP + proton + Nicotinamide adenine dinucleotide phosphate - reduced <-> 15-methyl-3-hydroxy-hexa-decanoyl-ACP + Nicotinamide adenine dinucleotide phosphate in the cytosol. 15-methyl-3-oxo-hexa-decanoyl-ACPNADP+ oxidoreductase (EC 1.1.1.100), encoded by ES15_RS08875 or ES15_RS14250 or ES15_RS10595 or ES15_RS11980 or ES15_RS06810.
- 15-methyl-3-hydroxy-hexa-decanoyl-ACP -> 15-methyl-trans-hexa-dec-2-enoyl-ACP + Water in the cytosol. 15-methyl-3-hydroxy-hexa-decanoyl-ACP hydro-lyase (EC 4.2.1.59), no gene assigned.
- 15-methyl-trans-hexa-dec-2-enoyl-ACP + proton + Nicotinamide adenine dinucleotide - reduced -> 15-methyl-hexa-decanoyl-ACP + Nicotinamide adenine dinucleotide in the cytosol. 15-methyl-trans-hexa-dec-2-enoyl-ACPNAD+ oxidoreductase (A-specific) (EC 1.3.1.9), encoded by ES15_RS09190.
- 12-methyl-tridecanoyl-ACP + proton + Malonyl-[acyl-carrier protein] -> 14-methyl-3-oxo-pentadecanoyl-ACP + acyl carrier protein + Carbon dioxide in the cytosol. 12-methyl-tridecanoyl-ACPmalonyl-[acyl-carrier-protein] C-acyltransferase (decarboxylating) (EC 2.3.1.41), encoded by ES15_RS11990 and ES15_RS11970.
- 14-methyl-3-oxo-pentadecanoyl-ACP + proton + Nicotinamide adenine dinucleotide phosphate - reduced <-> 14-methyl-3-hydroxy-pentadecanoyl-ACP + Nicotinamide adenine dinucleotide phosphate in the cytosol. 14-methyl-3-oxo-pentadecanoyl-ACPNADP+ oxidoreductase (EC 1.1.1.100), encoded by ES15_RS10595 or ES15_RS11980 or ES15_RS06810 or ES15_RS08875 or ES15_RS14250.
- proton + Malonyl-[acyl-carrier protein] + Myristoyl-ACP (n-C14:0ACP) -> 3-Oxohexadecanoyl-[acyl-carrier protein] + acyl carrier protein + Carbon dioxide in the cytosol. 3-oxoacyl-[acyl-carrier-protein] synthase (n-C16:0) (EC 2.3.1.41), encoded by (ES15_RS11970 and ES15_RS11990) or ES15_RS05830.
- 3-Oxohexadecanoyl-[acyl-carrier protein] + proton + Nicotinamide adenine dinucleotide phosphate - reduced <-> R-3-hydroxypalmitoyl-[acyl-carrier protein] + Nicotinamide adenine dinucleotide phosphate in the cytosol. 3-oxoacyl-[acyl-carrier-protein] reductase (n-C16:0) (EC 1.1.1.100), encoded by ES15_RS14250 or ES15_RS08875 or ES15_RS06810 or ES15_RS10595 or ES15_RS11980.
- proton + Malonyl-[acyl-carrier protein] + Palmitoyl-ACP (n-C16:0ACP) -> 3-Oxooctadecanoyl-[acyl-carrier protein] + acyl carrier protein + Carbon dioxide in the cytosol. 3-oxoacyl-[acyl-carrier-protein] synthase (n-C18:0) (EC 2.3.1.41), encoded by ES15_RS11990 and ES15_RS11970.
- 3-Oxooctadecanoyl-[acyl-carrier protein] + proton + Nicotinamide adenine dinucleotide phosphate - reduced <-> (R)-3-Hydroxyoctadecanoyl-[acyl-carrier protein] + Nicotinamide adenine dinucleotide phosphate in the cytosol. 3-oxoacyl-[acyl-carrier-protein] reductase (n-C18:0) (EC 1.1.1.100), encoded by ES15_RS06810 or ES15_RS10595 or ES15_RS11980 or ES15_RS14250 or ES15_RS08875.
- 2-methylpropionyl-ACP,isobutyryl-ACP + proton + Malonyl-[acyl-carrier protein] -> 4-methyl-3-oxo-pentanoyl-ACP + acyl carrier protein + Carbon dioxide in the cytosol. 2-methylpropionyl-ACPmalonyl-[acyl-carrier-protein] C-acyltransferase (decarboxylating) (EC 2.3.1.41), encoded by ES15_RS11990 and ES15_RS11970.
- 4-methyl-3-oxo-pentanoyl-ACP + proton + Nicotinamide adenine dinucleotide phosphate - reduced <-> 4-methyl-3-hydroxy-pentanoyl-ACP + Nicotinamide adenine dinucleotide phosphate in the cytosol. 4-methyl-3-oxo-pentanoyl-ACPNADP+ oxidoreductase (EC 1.1.1.100), encoded by ES15_RS06810 or ES15_RS10595 or ES15_RS11980 or ES15_RS14250 or ES15_RS08875.
- 3-methylbutanoyl-ACP,isovaleryl-ACP + proton + Malonyl-[acyl-carrier protein] -> 5-methyl-3-oxo-hexanoyl-ACP + acyl carrier protein + Carbon dioxide in the cytosol. 3-methylbutanoyl-ACPmalonyl-[acyl-carrier-protein] C-acyltransferase (decarboxylating) (EC 2.3.1.41), encoded by ES15_RS11990 and ES15_RS11970.
- 5-methyl-3-oxo-hexanoyl-ACP + proton + Nicotinamide adenine dinucleotide phosphate - reduced <-> 5-methyl-3-hydroxy-hexanoyl-ACP + Nicotinamide adenine dinucleotide phosphate in the cytosol. 5-methyl-3-oxo-hexanoyl-ACPNADP+ oxidoreductase (EC 1.1.1.100), encoded by ES15_RS14250 or ES15_RS08875 or ES15_RS06810 or ES15_RS11980 or ES15_RS10595.
- 5-methyl-3-hydroxy-hexanoyl-ACP -> 5-methyl-trans-hex-2-enoyl-ACP + Water in the cytosol. 5-methyl-3-hydroxy-hexanoyl-ACP hydro-lyase (EC 4.2.1.59), no gene assigned.
- 5-methyl-trans-hex-2-enoyl-ACP + proton + Nicotinamide adenine dinucleotide - reduced -> 5-methyl-hexanoyl-ACP + Nicotinamide adenine dinucleotide in the cytosol. 5-methyl-trans-hex-2-enoyl-ACPNAD+ oxidoreductase (A-specific) (EC 1.3.1.9), encoded by ES15_RS09190.
- 5-methyl-hexanoyl-ACP + proton + Malonyl-[acyl-carrier protein] -> 7-methyl-3-oxo-octanoyl-ACP + acyl carrier protein + Carbon dioxide in the cytosol. 5-methyl-hexanoyl-ACPmalonyl-[acyl-carrier-protein] C-acyltransferase (decarboxylating) (EC 2.3.1.41), encoded by ES15_RS11990 and ES15_RS11970.
- 7-methyl-3-oxo-octanoyl-ACP + proton + Nicotinamide adenine dinucleotide phosphate - reduced <-> 7-methyl-3-hydroxy-octanoyl-ACP + Nicotinamide adenine dinucleotide phosphate in the cytosol. 7-methyl-3-oxo-octanoyl-ACPNADP+ oxidoreductase (EC 1.1.1.100), encoded by ES15_RS06810 or ES15_RS10595 or ES15_RS11980 or ES15_RS14250 or ES15_RS08875.
- 7-methyl-3-hydroxy-octanoyl-ACP -> 7-methyl-trans-oct-2-enoyl-ACP + Water in the cytosol. 7-methyl-3-hydroxy-octanoyl-ACP hydro-lyase (EC 4.2.1.59), no gene assigned.
- 7-methyl-trans-oct-2-enoyl-ACP + proton + Nicotinamide adenine dinucleotide - reduced -> 7-methyl-octanoyl-ACP + Nicotinamide adenine dinucleotide in the cytosol. 7-methyl-trans-oct-2-enoyl-ACPNAD+ oxidoreductase (A-specific) (EC 1.3.1.9), encoded by ES15_RS09190.
- 7-methyl-octanoyl-ACP + proton + Malonyl-[acyl-carrier protein] -> 9-methyl-3-oxo-decanoyl-ACP + acyl carrier protein + Carbon dioxide in the cytosol. 7-methyl-octanoyl-ACPmalonyl-[acyl-carrier-protein] C-acyltransferase (decarboxylating) (EC 2.3.1.41), encoded by ES15_RS11970 and ES15_RS11990.
- 9-methyl-3-oxo-decanoyl-ACP + proton + Nicotinamide adenine dinucleotide phosphate - reduced <-> 9-methyl-3-hydroxy-decanoyl-ACP + Nicotinamide adenine dinucleotide phosphate in the cytosol. 9-methyl-3-oxo-decanoyl-ACPNADP+ oxidoreductase (EC 1.1.1.100), encoded by ES15_RS11980 or ES15_RS10595 or ES15_RS06810 or ES15_RS08875 or ES15_RS14250.
- 9-methyl-3-hydroxy-decanoyl-ACP -> 9-methyl-trans-dec-2-enoyl-ACP + Water in the cytosol. 9-methyl-3-hydroxy-decanoyl-ACP hydro-lyase (EC 4.2.1.59), no gene assigned.
- 9-methyl-trans-dec-2-enoyl-ACP + proton + Nicotinamide adenine dinucleotide - reduced -> 9-methyl-decanoyl-ACP + Nicotinamide adenine dinucleotide in the cytosol. 9-methyl-trans-dec-2-enoyl-ACPNAD+ oxidoreductase (A-specific) (EC 1.3.1.9), encoded by ES15_RS09190.
- 9-methyl-decanoyl-ACP + proton + Malonyl-[acyl-carrier protein] -> 11-methyl-3-oxo-dodecanoyl-ACP + acyl carrier protein + Carbon dioxide in the cytosol. 9-methyl-decanoyl-ACPmalonyl-[acyl-carrier-protein] C-acyltransferase (decarboxylating) (EC 2.3.1.41), encoded by ES15_RS11970 and ES15_RS11990.
- 11-methyl-3-oxo-dodecanoyl-ACP + proton + Nicotinamide adenine dinucleotide phosphate - reduced <-> 11-methyl-3-hydroxy-dodecanoyl-ACP + Nicotinamide adenine dinucleotide phosphate in the cytosol. 11-methyl-3-oxo-dodecanoyl-ACPNADP+ oxidoreductase (EC 1.1.1.100), encoded by ES15_RS08875 or ES15_RS14250 or ES15_RS11980 or ES15_RS10595 or ES15_RS06810.
- 11-methyl-3-hydroxy-dodecanoyl-ACP -> 11-methyl-trans-dodec-2-enoyl-ACP + Water in the cytosol. 11-methyl-3-hydroxy-dodecanoyl-ACP hydro-lyase (EC 4.2.1.59), no gene assigned.
- 11-methyl-trans-dodec-2-enoyl-ACP + proton + Nicotinamide adenine dinucleotide - reduced -> 11-methyl-dodecanoyl-ACP + Nicotinamide adenine dinucleotide in the cytosol. 11-methyl-trans-dodec-2-enoyl-ACPNAD+ oxidoreductase (A-specific) (EC 1.3.1.9), encoded by ES15_RS09190.
- 2-methylbutanoyl-ACP,2-methylbutyryl-ACP + proton + Malonyl-[acyl-carrier protein] -> 4-methyl-3-oxo-hexanoyl-ACP + acyl carrier protein + Carbon dioxide in the cytosol. 4-methyl-3-oxo-hexanoyl-ACPmalonyl-[acyl-carrier-protein] C-acyltransferase (decarboxylating) (EC 2.3.1.41), encoded by ES15_RS11990 and ES15_RS11970.
- 4-methyl-3-oxo-hexanoyl-ACP + proton + Nicotinamide adenine dinucleotide phosphate - reduced <-> 4-methyl-3-hydroxy-hexanoyl-ACP + Nicotinamide adenine dinucleotide phosphate in the cytosol. 4-methyl-3-oxo-hexanoyl-ACPNADP+ oxidoreductase (EC 1.1.1.100), encoded by ES15_RS10595 or ES15_RS11980 or ES15_RS06810 or ES15_RS08875 or ES15_RS14250.
- 4-methyl-3-hydroxy-hexanoyl-ACP -> 4-methyl-trans-hex-2-enoyl-ACP + Water in the cytosol. 4-methyl-3-hydroxy-hexanoyl-ACP hydro-lyase (EC 4.2.1.59), no gene assigned.
- 4-methyl-trans-hex-2-enoyl-ACP + proton + Nicotinamide adenine dinucleotide - reduced -> 4-methyl-hexanoyl-ACP + Nicotinamide adenine dinucleotide in the cytosol. 4-methyl-trans-hex-2-enoyl-ACPNAD+ oxidoreductase (A-specific) (EC 1.3.1.9), encoded by ES15_RS09190.
- 4-methyl-hexanoyl-ACP + proton + Malonyl-[acyl-carrier protein] -> 6-methyl-3-oxo-octanoyl-ACP + acyl carrier protein + Carbon dioxide in the cytosol. 4-methyl-hexanoyl-ACPmalonyl-[acyl-carrier-protein] C-acyltransferase (decarboxylating) (EC 2.3.1.41), encoded by ES15_RS11970 and ES15_RS11990.
- 6-methyl-3-oxo-octanoyl-ACP + proton + Nicotinamide adenine dinucleotide phosphate - reduced <-> 6-methyl-3-hydroxy-octanoyl-ACP + Nicotinamide adenine dinucleotide phosphate in the cytosol. 6-methyl-3-oxo-octanoyl-ACPNADP+ oxidoreductase (EC 1.1.1.100), encoded by ES15_RS08875 or ES15_RS14250 or ES15_RS10595 or ES15_RS11980 or ES15_RS06810.
- 6-methyl-3-hydroxy-octanoyl-ACP -> 6-methyl-trans-oct-2-enoyl-ACP + Water in the cytosol. 6-methyl-3-hydroxy-octanoyl-ACP hydro-lyase (EC 4.2.1.59), no gene assigned.
- 6-methyl-trans-oct-2-enoyl-ACP + proton + Nicotinamide adenine dinucleotide - reduced -> 6-methyl-octanoyl-ACP + Nicotinamide adenine dinucleotide in the cytosol. 6-methyl-trans-oct-2-enoyl-ACPNAD+ oxidoreductase (A-specific) (EC 1.3.1.9), encoded by ES15_RS09190.
- 6-methyl-octanoyl-ACP + proton + Malonyl-[acyl-carrier protein] -> 8-methyl-3-oxo-decanoyl-ACP + acyl carrier protein + Carbon dioxide in the cytosol. 6-methyl-octanoyl-ACPmalonyl-[acyl-carrier-protein] C-acyltransferase (decarboxylating) (EC 2.3.1.41), encoded by ES15_RS11990 and ES15_RS11970.
- 8-methyl-3-oxo-decanoyl-ACP + proton + Nicotinamide adenine dinucleotide phosphate - reduced <-> 8-methyl-3-hydroxy-decanoyl-ACP + Nicotinamide adenine dinucleotide phosphate in the cytosol. 8-methyl-3-oxo-decanoyl-ACPNADP+ oxidoreductase (EC 1.1.1.100), encoded by ES15_RS06810 or ES15_RS11980 or ES15_RS10595 or ES15_RS14250 or ES15_RS08875.
- 8-methyl-3-hydroxy-decanoyl-ACP -> 8-methyl-trans-dec-2-enoyl-ACP + Water in the cytosol. 8-methyl-3-hydroxy-decanoyl-ACP hydro-lyase (EC 4.2.1.59), no gene assigned.
- 8-methyl-trans-dec-2-enoyl-ACP + proton + Nicotinamide adenine dinucleotide - reduced -> 8-methyl-decanoyl-ACP + Nicotinamide adenine dinucleotide in the cytosol. 8-methyl-trans-dec-2-enoyl-ACPNAD+ oxidoreductase (A-specific) (EC 1.3.1.9), encoded by ES15_RS09190.
- 8-methyl-decanoyl-ACP + proton + Malonyl-[acyl-carrier protein] -> 10-methyl-3-oxo-dodecanoyl-ACP + acyl carrier protein + Carbon dioxide in the cytosol. 8-methyl-decanoyl-ACPmalonyl-[acyl-carrier-protein] C-acyltransferase (decarboxylating) (EC 2.3.1.41), encoded by ES15_RS11990 and ES15_RS11970.
- 10-methyl-3-oxo-dodecanoyl-ACP + proton + Nicotinamide adenine dinucleotide phosphate - reduced <-> 10-methyl-3-hydroxy-dodecanoyl-ACP + Nicotinamide adenine dinucleotide phosphate in the cytosol. 10-methyl-3-oxo-dodecanoyl-ACPNADP+ oxidoreductase (EC 1.1.1.100), encoded by ES15_RS14250 or ES15_RS08875 or ES15_RS06810 or ES15_RS10595 or ES15_RS11980.
- 10-methyl-3-hydroxy-dodecanoyl-ACP -> 10-methyl-trans-dodec-2-enoyl-ACP + Water in the cytosol. 10-methyl-3-hydroxy-dodecanoyl-ACP hydro-lyase (EC 4.2.1.59), no gene assigned.
- 10-methyl-trans-dodec-2-enoyl-ACP + proton + Nicotinamide adenine dinucleotide - reduced -> 10-methyl-dodecanoyl-ACP + Nicotinamide adenine dinucleotide in the cytosol. 10-methyl-trans-dodec-2-enoyl-ACPNAD+ oxidoreductase (A-specific) (EC 1.3.1.9), encoded by ES15_RS09190.
- 4-methyl-pentanoyl-ACP + proton + Malonyl-[acyl-carrier protein] -> 6-methyl-3-oxo-heptanoyl-ACP + acyl carrier protein + Carbon dioxide in the cytosol. 4-methyl-pentanoyl-ACPmalonyl-[acyl-carrier-protein] C-acyltransferase (decarboxylating) (EC 2.3.1.41), encoded by ES15_RS11970 and ES15_RS11990.
- 6-methyl-3-oxo-heptanoyl-ACP + proton + Nicotinamide adenine dinucleotide phosphate - reduced <-> 6-methyl-3-hydroxy-heptanoyl-ACP + Nicotinamide adenine dinucleotide phosphate in the cytosol. 6-methyl-3-oxo-heptanoyl-ACPNADP+ oxidoreductase (EC 1.1.1.100), encoded by ES15_RS14250 or ES15_RS08875 or ES15_RS06810 or ES15_RS11980 or ES15_RS10595.
- Butyryl-ACP (n-C4:0ACP) + proton + Malonyl-[acyl-carrier protein] -> 3-Oxohexanoyl-[acyl-carrier protein] + acyl carrier protein + Carbon dioxide in the cytosol. 3-oxoacyl-[acyl-carrier-protein] synthase (n-C6:0) (EC 2.3.1.41), encoded by (ES15_RS11970 and ES15_RS11990) or ES15_RS05830.
- 3-Oxohexanoyl-[acyl-carrier protein] + proton + Nicotinamide adenine dinucleotide phosphate - reduced <-> (R)-3-Hydroxyhexanoyl-[acyl-carrier protein] + Nicotinamide adenine dinucleotide phosphate in the cytosol. 3-oxoacyl-[acyl-carrier-protein] reductase (n-C6:0) (EC 1.1.1.100), encoded by ES15_RS06810 or ES15_RS10595 or ES15_RS11980 or ES15_RS14250 or ES15_RS08875.
- 6-methyl-heptanoyl-ACP + proton + Malonyl-[acyl-carrier protein] -> 8-methyl-3-oxo-nonanoyl-ACP + acyl carrier protein + Carbon dioxide in the cytosol. 6-methyl-heptanoyl-ACPmalonyl-[acyl-carrier-protein] C-acyltransferase (decarboxylating) (EC 2.3.1.41), encoded by ES15_RS11970 and ES15_RS11990.
- 8-methyl-3-oxo-nonanoyl-ACP + proton + Nicotinamide adenine dinucleotide phosphate - reduced <-> 8-methyl-3-hydroxy-nonanoyl-ACP + Nicotinamide adenine dinucleotide phosphate in the cytosol. 8-methyl-3-oxo-nonanoyl-ACPNADP+ oxidoreductase (EC 1.1.1.100), encoded by ES15_RS06810 or ES15_RS10595 or ES15_RS11980 or ES15_RS14250 or ES15_RS08875.
- proton + Hexanoyl-ACP (n-C6:0ACP) + Malonyl-[acyl-carrier protein] -> 3-Oxooctanoyl-[acyl-carrier protein] + acyl carrier protein + Carbon dioxide in the cytosol. 3-oxoacyl-[acyl-carrier-protein] synthase (n-C8:0) (EC 2.3.1.41), encoded by (ES15_RS11990 and ES15_RS11970) or ES15_RS05830.
- 3-Oxooctanoyl-[acyl-carrier protein] + proton + Nicotinamide adenine dinucleotide phosphate - reduced <-> (R)-3-Hydroxyoctanoyl-[acyl-carrier protein] + Nicotinamide adenine dinucleotide phosphate in the cytosol. 3-oxoacyl-[acyl-carrier-protein] reductase (n-C8:0) (EC 1.1.1.100), encoded by ES15_RS08875 or ES15_RS14250 or ES15_RS10595 or ES15_RS11980 or ES15_RS06810.
- 8-methyl-nonanoyl-ACP + proton + Malonyl-[acyl-carrier protein] -> 10-methyl-3-oxo-undecanoyl-ACP + acyl carrier protein + Carbon dioxide in the cytosol. 8-methyl-nonanoyl-ACPmalonyl-[acyl-carrier-protein] C-acyltransferase (decarboxylating) (EC 2.3.1.41), encoded by ES15_RS11990 and ES15_RS11970.
- 10-methyl-3-oxo-undecanoyl-ACP + proton + Nicotinamide adenine dinucleotide phosphate - reduced <-> 10-methyl-3-hydroxy-undecanoyl-ACP + Nicotinamide adenine dinucleotide phosphate in the cytosol. 10-methyl-3-oxo-undecanoyl-ACPNADP+ oxidoreductase (EC 1.1.1.100), encoded by ES15_RS08875 or ES15_RS14250 or ES15_RS10595 or ES15_RS11980 or ES15_RS06810.
- Acetyl-ACP + proton + Malonyl-[acyl-carrier protein] -> acyl carrier protein + Acetoacetyl-ACP + Carbon dioxide in the cytosol. beta-ketoacyl-ACP synthase (EC 2.3.1.41), encoded by (ES15_RS11990 and ES15_RS11970) or ES15_RS05830.
- Acetoacetyl-ACP + proton + Nicotinamide adenine dinucleotide phosphate - reduced <-> (3R)-3-Hydroxyacyl-[acyl-carrier protein] + Nicotinamide adenine dinucleotide phosphate in the cytosol. 3-oxoacyl-[acyl-carrier-protein] reductase (n-C4:0) (EC 1.1.1.100), encoded by ES15_RS10595 or ES15_RS11980 or ES15_RS06810 or ES15_RS08875 or ES15_RS14250.
- 10-methyl-trans-undec-2-enoyl-ACP + proton + Nicotinamide adenine dinucleotide - reduced -> 10-methyl-undecanoyl-ACP + Nicotinamide adenine dinucleotide in the cytosol. 10-methyl-trans-undec-2-enoyl-ACPNAD+ oxidoreductase (A-specific) (EC 1.3.1.9), encoded by ES15_RS09190.
- proton + Nicotinamide adenine dinucleotide - reduced + trans-Dodec-2-enoyl-[acyl-carrier protein] -> Dodecanoyl-ACP (n-C12:0ACP) + Nicotinamide adenine dinucleotide in the cytosol. enoyl-[acyl-carrier-protein] reductase (NADH) (n-C12:0) (EC 1.3.1.9), encoded by ES15_RS09190.
- 12-methyl-trans-tridec-2-enoyl-ACP + proton + Nicotinamide adenine dinucleotide - reduced -> 12-methyl-tridecanoyl-ACP + Nicotinamide adenine dinucleotide in the cytosol. 12-methyl-trans-tridec-2-enoyl-ACPNAD+ oxidoreductase (A-specific) (EC 1.3.1.9), encoded by ES15_RS09190.
- proton + Nicotinamide adenine dinucleotide - reduced + trans-Tetradec-2-enoyl-[acyl-carrier protein] -> Myristoyl-ACP (n-C14:0ACP) + Nicotinamide adenine dinucleotide in the cytosol. enoyl-[acyl-carrier-protein] reductase (NADH) (n-C14:0) (EC 1.3.1.9), encoded by ES15_RS09190.
- 14-methyl-trans-pentadec-2-enoyl-ACP + proton + Nicotinamide adenine dinucleotide - reduced -> 14-methyl-pentadecanoyl-ACP + Nicotinamide adenine dinucleotide in the cytosol. 14-methyl-trans-pentadec-2-enoyl-ACPNAD+ oxidoreductase (A-specific) (EC 1.3.1.9), encoded by ES15_RS09190.
- proton + Nicotinamide adenine dinucleotide - reduced + trans-Hexadec-2-enoyl-[acyl-carrier protein] -> Nicotinamide adenine dinucleotide + Palmitoyl-ACP (n-C16:0ACP) in the cytosol. enoyl-[acyl-carrier-protein] reductase (NADH) (n-C16:0) (EC 1.3.1.9), encoded by ES15_RS09190.
- proton + Nicotinamide adenine dinucleotide - reduced + trans-octadec-2-enoyl-[acyl-carrier protein] -> Nicotinamide adenine dinucleotide + Octadecanoyl-ACP (n-C18:0ACP) in the cytosol. enoyl-[acyl-carrier-protein] reductase (NADH) (n-C18:0) (EC 1.3.1.9), encoded by ES15_RS09190.
- But-2-enoyl-[acyl-carrier protein] + proton + Nicotinamide adenine dinucleotide - reduced -> Butyryl-ACP (n-C4:0ACP) + Nicotinamide adenine dinucleotide in the cytosol. enoyl-[acyl-carrier-protein] reductase (NADH) (n-C4:0) (EC 1.3.1.9), encoded by ES15_RS09190.
- 4-methyl-trans-pent-2-enoyl-ACP + proton + Nicotinamide adenine dinucleotide - reduced -> 4-methyl-pentanoyl-ACP + Nicotinamide adenine dinucleotide in the cytosol. 4-methyl-trans-pent-2-enoyl-ACPNAD+ oxidoreductase (A-specific) (EC 1.3.1.9), encoded by ES15_RS09190.
- proton + Nicotinamide adenine dinucleotide - reduced + trans-Hex-2-enoyl-[acyl-carrier protein] -> Hexanoyl-ACP (n-C6:0ACP) + Nicotinamide adenine dinucleotide in the cytosol. enoyl-[acyl-carrier-protein] reductase (NADH) (n-C6:0) (EC 1.3.1.9), encoded by ES15_RS09190.
- 6-methyl-trans-hept-2-enoyl-ACP + proton + Nicotinamide adenine dinucleotide - reduced -> 6-methyl-heptanoyl-ACP + Nicotinamide adenine dinucleotide in the cytosol. 6-methyl-trans-hept-2-enoyl-ACPNAD+ oxidoreductase (A-specific) (EC 1.3.1.9), encoded by ES15_RS09190.
- proton + Nicotinamide adenine dinucleotide - reduced + trans-Oct-2-enoyl-[acyl-carrier protein] -> Nicotinamide adenine dinucleotide + Octanoyl-ACP (n-C8:0ACP) in the cytosol. enoyl-[acyl-carrier-protein] reductase (NADH) (n-C8:0) (EC 1.3.1.9), encoded by ES15_RS09190.
- 8-methyl-trans-non-2-enoyl-ACP + proton + Nicotinamide adenine dinucleotide - reduced -> 8-methyl-nonanoyl-ACP + Nicotinamide adenine dinucleotide in the cytosol. 8-methyl-trans-non-2-enoyl-ACPNAD+ oxidoreductase (A-specific) (EC 1.3.1.9), encoded by ES15_RS09190.
- 2-Methylprop-2-enoyl-CoA + Water -> (S)-3-Hydroxyisobutyryl-CoA in the cytosol. 3-hydroxyacyl-CoA dehydratase (3-hydroxyisobutyryl-CoA) (EC 4.2.1.17), encoded by CsakCS931_RS05125 [WP_004386707.1] or ES15_RS05780 or ES15_RS18315.
- 2-methylcrotonoyl-CoA(4-) + Water <-> (2S,3S)-3-hydroxy-2-methylbutanoyl-CoA(4-) in the cytosol. 2-Methylprop-2-enoyl-CoA (2-Methylbut-2-enoyl-CoA) (EC 4.2.1.17), encoded by CsakCS931_RS05125 [WP_004386707.1] or ES15_RS18315 or ES15_RS05780.
- (2S,3S)-3-hydroxy-2-methylbutanoyl-CoA(4-) + Nicotinamide adenine dinucleotide <-> 2-methylacetoacetyl-CoA(4-) + proton + Nicotinamide adenine dinucleotide - reduced in the cytosol. 3-hydroxyacyl-CoA dehydrogenase (2-Methylacetoacetyl-CoA) (EC 1.1.1.35), encoded by ((WP_071602609.1 or ES15_RS05780 or ES15_RS18315) and unknown gene) or (WP_071602609.1 or ES15_RS18315 or ES15_RS05780).
- ATP + Coenzyme A + tetradecanoate (n-C14:0) -> AMP + Diphosphate + Tetradecanoyl-CoA (n-C14:0CoA) in the cytosol. Fatty-Acid- Coenzyme A Ligase (Tetradecanoate) (EC 6.2.1.3), encoded by ES15_RS08395 or WP_071602647.1.
- ATP + Coenzyme A + Hexadecanoate (n-C16:0) -> AMP + Palmitoyl-CoA (n-C16:0CoA) + Diphosphate in the cytosol. C160 Fatty Acid Activation (EC 6.2.1.3), encoded by WP_071602647.1 or ES15_RS08395.
- ATP + Coenzyme A + Hexadecenoate (n-C16:1) <-> AMP + Hexadecenoyl-CoA (n-C16:1CoA) + Diphosphate in the cytosol. Fatty-Acid- Coenzyme A Ligase (Hexadecenoate), encoded by WP_071602647.1 or ES15_RS08395.
- ATP + Coenzyme A + octadecanoate (n-C18:0) -> AMP + Diphosphate + Stearoyl-CoA (n-C18:0CoA) in the cytosol. C180 Fatty Acid Activation (EC 6.2.1.3), encoded by ES15_RS08395 or WP_071602647.1.
- ATP + Coenzyme A + octadecenoate (n-C18:1) -> AMP + Octadecenoyl-CoA (n-C18:1CoA) + Diphosphate in the cytosol. C181 Fatty Acid Activation (EC 6.2.1.3), encoded by ES15_RS08395 or WP_071602647.1.
- ATP + Coenzyme A + Fatty acid (Anteiso-C15:0) <-> fa4coa,Anteiso-C15:0 CoA Anteisopentadecanoyl-CoA + AMP + Diphosphate in the cytosol. fatty-acid--CoA ligase (ANTEISO15) (EC 6.2.1.3), encoded by ES15_RS08395 or WP_071602647.1.
- ATP + Coenzyme A + Fatty acid (Anteiso-C17:0) <-> fa12coa,Anteiso-C17:0 CoA Anteisoheptadecanoyl-CoA + AMP + Diphosphate in the cytosol. fatty-acid--CoA ligase (ANTEISO17) (EC 6.2.1.3), encoded by WP_071602647.1 or ES15_RS08395.
- ATP + Coenzyme A + Fatty acid (Iso-C14:0) <-> AMP + fa1coa,Iso-C14:0 CoA Isotetradecanoyl-CoA + Diphosphate in the cytosol. fatty-acid--CoA ligase (ISO14) (EC 6.2.1.3), encoded by WP_071602647.1 or ES15_RS08395.
- ATP + Coenzyme A + Fatty acid (Iso-C15:0) <-> AMP + fa3coa,Iso-C15:0 CoA Isopentadecanoyl-CoA + Diphosphate in the cytosol. fatty-acid--CoA ligase (ISO15) (EC 6.2.1.3), encoded by ES15_RS08395 or WP_071602647.1.
- ATP + Coenzyme A + Fatty acid (iso-C16:0) <-> AMP + fa6coa,Iso-C16:0 CoA Isohexadecanoyl-CoA + Diphosphate in the cytosol. fatty-acid--CoA ligase (ISO16) (EC 6.2.1.3), encoded by WP_071602647.1 or ES15_RS08395.
- ATP + Coenzyme A + Fatty acid (Iso-C17:0) <-> AMP + fa11coa, Iso-C17:0 CoA Isoheptadecanoyl-CoA + Diphosphate in the cytosol. fatty-acid--CoA ligase (ISO17) (EC 6.2.1.3), encoded by WP_071602647.1 or ES15_RS08395.
- Acetoacetyl-CoA + proton + Nicotinamide adenine dinucleotide - reduced <-> (S)-3-hydroxybutanoyl-CoA(4-) + Nicotinamide adenine dinucleotide in the cytosol. 3-hydroxyacyl-CoA dehydrogenase (acetoacetyl-CoA) (EC 1.1.1.35), encoded by ((ES15_RS05780 or ES15_RS18315 or WP_071602609.1) and unknown gene) or (ES15_RS18315 or ES15_RS05780 or WP_071602609.1).
- (S)-3-hydroxybutanoyl-CoA(4-) <-> crotonoyl-CoA(4-) + Water in the cytosol. 3-hydroxyacyl-CoA dehydratase (3-hydroxybutanoyl-CoA) (EC 4.2.1.17), encoded by ES15_RS18315 or ES15_RS05780 or CsakCS931_RS05125 [WP_004386707.1].
- 3-Oxohexanoyl-CoA + proton + Nicotinamide adenine dinucleotide - reduced <-> (S)-3-Hydroxyhexanoyl-CoA + Nicotinamide adenine dinucleotide in the cytosol. 3-hydroxyacyl-CoA dehydrogenase (3-oxohexanoyl-CoA) (EC 1.1.1.35), encoded by (unknown gene and (WP_071602609.1 or ES15_RS18315 or ES15_RS05780)) or (ES15_RS05780 or ES15_RS18315 or WP_071602609.1).
- 3-Oxooctanoyl-CoA + proton + Nicotinamide adenine dinucleotide - reduced <-> (S)-3-Hydroxyoctanoyl-CoA + Nicotinamide adenine dinucleotide in the cytosol. 3-hydroxyacyl-CoA dehydrogenase (3-oxooctanoyl-CoA) (EC 1.1.1.35), encoded by ((WP_071602609.1 or ES15_RS18315 or ES15_RS05780) and unknown gene) or (WP_071602609.1 or ES15_RS05780 or ES15_RS18315).
- (S)-3-Hydroxyoctanoyl-CoA <-> Water + trans-Oct-2-enoyl-CoA in the cytosol. 3-hydroxyacyl-CoA dehydratase (3-hydroxyoctanoyl-CoA) (EC 4.2.1.17), encoded by CsakCS931_RS05125 [WP_004386707.1] or ES15_RS18315 or ES15_RS05780.
- 3-Oxodecanoyl-CoA + proton + Nicotinamide adenine dinucleotide - reduced <-> (S)-3-Hydroxydecanoyl-CoA + Nicotinamide adenine dinucleotide in the cytosol. 3-hydroxyacyl-CoA dehydrogenase (3-oxodecanoyl-CoA) (EC 1.1.1.35), encoded by (unknown gene and (ES15_RS18315 or ES15_RS05780 or WP_071602609.1)) or (ES15_RS18315 or ES15_RS05780 or WP_071602609.1).
- (S)-3-Hydroxydecanoyl-CoA <-> trans-Dec-2-enoyl-CoA + Water in the cytosol. 3-hydroxyacyl-CoA dehydratase (3-hydroxydecanoyl-CoA) (EC 4.2.1.17), encoded by CsakCS931_RS05125 [WP_004386707.1] or ES15_RS05780 or ES15_RS18315.
- 3-Oxododecanoyl-CoA + proton + Nicotinamide adenine dinucleotide - reduced <-> (S)-3-Hydroxydodecanoyl-CoA + Nicotinamide adenine dinucleotide in the cytosol. 3-hydroxyacyl-CoA dehydrogenase (3-oxododecanoyl-CoA) (EC 1.1.1.35), encoded by ((WP_071602609.1 or ES15_RS05780 or ES15_RS18315) and unknown gene) or (WP_071602609.1 or ES15_RS05780 or ES15_RS18315).
- (S)-3-Hydroxydodecanoyl-CoA <-> trans-Dodec-2-enoyl-CoA + Water in the cytosol. 3-hydroxyacyl-CoA dehydratase (3-hydroxydodecanoyl-CoA) (EC 4.2.1.17), encoded by ES15_RS05780 or ES15_RS18315 or CsakCS931_RS05125 [WP_004386707.1].
- 3-Oxotetradecanoyl-CoA + proton + Nicotinamide adenine dinucleotide - reduced <-> (S)-3-Hydroxytetradecanoyl-CoA + Nicotinamide adenine dinucleotide in the cytosol. 3-hydroxyacyl-CoA dehydrogenase (3-oxotetradecanoyl-CoA) (EC 1.1.1.35), encoded by (unknown gene and (ES15_RS05780 or ES15_RS18315 or WP_071602609.1)) or (WP_071602609.1 or ES15_RS18315 or ES15_RS05780).
- (S)-3-Hydroxytetradecanoyl-CoA <-> Water + trans-Tetradec-2-enoyl-CoA in the cytosol. 3-hydroxyacyl-CoA dehydratase (3-hydroxytetradecanoyl-CoA) (EC 4.2.1.17), encoded by CsakCS931_RS05125 [WP_004386707.1] or ES15_RS05780 or ES15_RS18315.
- 3-oxopalmitoyl-CoA(4-) + proton + Nicotinamide adenine dinucleotide - reduced <-> (S)-3-Hydroxyhexadecanoyl-CoA + Nicotinamide adenine dinucleotide in the cytosol. 3-hydroxyacyl-CoA dehydrogenase (3-oxohexadecanoyl-CoA) (EC 1.1.1.35), encoded by (unknown gene and (WP_071602609.1 or ES15_RS18315 or ES15_RS05780)) or (ES15_RS18315 or ES15_RS05780 or WP_071602609.1).
- (S)-3-Hydroxyhexadecanoyl-CoA <-> Water + trans-Hexadec-2-enoyl-CoA in the cytosol. 3-hydroxyacyl-CoA dehydratase (3-hydroxyhexadecanoyl-CoA) (EC 4.2.1.17), encoded by ES15_RS05780 or ES15_RS18315 or CsakCS931_RS05125 [WP_004386707.1].
- (3S)-3-Hydroxyadipyl-CoA + Nicotinamide adenine dinucleotide -> proton + Nicotinamide adenine dinucleotide - reduced + 3-Oxoadipyl-CoA in the cytosol. 3-hydroxyadipyl-CoA dehydrogenase (NADH) (EC 1.1.1.35), encoded by ((ES15_RS18315 or ES15_RS05780 or WP_071602609.1) and unknown gene) or (WP_071602609.1 or ES15_RS18315 or ES15_RS05780).
- docosanoylcoa + Water <-> Coenzyme A + Behenic acid + proton in the cytosol. Palmitoyl Coenzyme A Hydrolase, encoded by ES15_RS06725 or WP_014728490.1.
- Water + tetracosanoyl-CoA (n-C24:0CoA) <-> Coenzyme A + proton + lignocerate in the cytosol. Palmitoyl Coenzyme A Hydrolase (EC 3.1.2.2), encoded by ES15_RS06725 or WP_014728490.1.
- Water + nervonyl coenzyme A <-> Coenzyme A + proton + nervonate in the cytosol. RE3237, encoded by ES15_RS06725 or WP_014728490.1.
- 11-cis-eicosenoyl-CoA + Water <-> Eicosenoic acid + Coenzyme A + proton in the cytosol. RE3238, encoded by WP_014728490.1 or ES15_RS06725.
- cis-13-docosenoyl-CoA + Water <-> Coenzyme A + docosenoic acid (C22:1) + proton in the cytosol. RE3239, encoded by WP_014728490.1 or ES15_RS06725.

Genes: ES15_RS14250, ES15_RS08875, ES15_RS06810, ES15_RS10595, ES15_RS11980, ES15_RS11970, ES15_RS11990, ES15_RS05830, ES15_RS09190, ES15_RS18315, ES15_RS05780, CsakCS931_RS05125, ES15_RS08395, WP_071602647.1, WP_071602609.1, ES15_RS06725, WP_014728490.1